Organism: Micromonospora robiginosa. Proteins placed by automatic annotation (unreviewed entries).

Sub-pathway: D-glyceraldehyde 3-phosphate and beta-D-fructose 6-phosphate from D-ribose 5-phosphate and D-xylulose 5-phosphate (non-oxidative stage)
Step 2 of 3: transaldolase (EC 2.2.1.2). Genes: tal (H1D33_27155, A0A7L6B5J8)
  D-sedoheptulose 7-phosphate + D-glyceraldehyde 3-phosphate = D-erythrose 4-phosphate + beta-D-fructose 6-phosphate [RHEA:17053]

Sub-pathway: D-ribulose 5-phosphate from D-glucose 6-phosphate (oxidative stage)
Step 1 of 3: glucose-6-phosphate dehydrogenase (NADP(+)) (EC 1.1.1.49); glucose-6-phosphate dehydrogenase [NAD(P)(+)] (EC 1.1.1.363). Genes: zwf (H1D33_27165, A0A7L6B4N7), zwf (H1D33_15785, A0A7L6BDX0)
  D-glucose 6-phosphate + NADP(+) = 6-phospho-D-glucono-1,5-lactone + NADPH + H(+) [RHEA:15841]
Step 2 of 3: 6-phosphogluconolactonase (EC 3.1.1.31). Genes: pgl (H1D33_27175, A0A7L6B4P1)
  6-phospho-D-glucono-1,5-lactone + H2O = 6-phospho-D-gluconate + H(+) [RHEA:12556]

Pathway: pentose phosphate pathway (carbohydrate degradation) in Micromonospora robiginosa.
